Pathway: Arginine biosynthesis - Leishmania sp. Namibia
KEGG pathway lein00220
Organism: Leishmania sp. Namibia (Eukaryotes > Protists > Euglenozoa > Kinetoplasts)
Genes are placed on KEGG's reference pathway by orthology. The organism may not use every step.
Class: Metabolism > Amino acid metabolism

Reactions
- N-Acetyl-L-citrulline => L-Citrulline. N-Acetyl-L-citrulline + H2O <=> Acetate + L-Citrulline (R09107, EC 3.5.1.16). Catalysed by acetylornithine deacetylase: JIQ42_02789 (94186491), JIQ42_06556 (94190161).
- Ammonia => L-Glutamine. ATP + L-Glutamate + Ammonia <=> ADP + Orthophosphate + L-Glutamine (R00253, EC 6.3.1.2). Catalysed by glutamine synthetase: JIQ42_07729 (94191304).
- N-Acetylornithine => L-Ornithine. N-Acetylornithine + H2O <=> Acetate + L-Ornithine (R00669, EC 3.5.1.16). Catalysed by acetylornithine deacetylase: JIQ42_02789, JIQ42_06556.
- L-Arginine => L-Ornithine + Urea. L-Arginine + H2O <=> L-Ornithine + Urea (R00551, EC 3.5.3.1). Catalysed by arginase: JIQ42_00910 (94184667).
- L-Glutamate <=> Ammonia. L-Glutamate + NAD+ + H2O <=> 2-Oxoglutarate + Ammonia + NADH + H+ (R00243, EC 1.4.1.2). Catalysed by glutamate dehydrogenase: JIQ42_06463 (94190075).
- L-Glutamate <=> Ammonia. L-Glutamate + NADP+ + H2O <=> 2-Oxoglutarate + Ammonia + NADPH + H+ (R00248, EC 1.4.1.4). Catalysed by glutamate dehydrogenase (NADP+): JIQ42_03268 (94186955).
- 2-Oxoglutarate => L-Glutamate. L-Alanine + 2-Oxoglutarate <=> Pyruvate + L-Glutamate (R00258, EC 2.6.1.2). Catalysed by alanine transaminase: JIQ42_08369 (94191924).
- 2-Oxoglutarate => L-Glutamate. L-Aspartate + 2-Oxoglutarate <=> Oxaloacetate + L-Glutamate (R00355, EC 2.6.1.1). Catalysed by aspartate aminotransferase, cytoplasmic: JIQ42_00844 (94184603); aspartate aminotransferase, mitochondrial: JIQ42_04702 (94188356).
